MapMan bin: Phytohormone action > cytokinin > perception and signal transduction > B-type ARR response activator
Species: Marchantia polymorpha
Database: MapMan bin assignment (MapMan store resource 538)
Identifier: 11.4.2.4
Parent bin: Phytohormone action > cytokinin > perception and signal transduction

Genes assigned to this bin (1):
- mapoly0101s0006
